23S rRNA modification in Thermovibrio ammonificans HB-1

Genome GCF_000185805.1 (Aquificota); 7 of 12 orthologous groups present.

- RlmH, 23S rRNA pseudoU1915 N3-methylase RlmH (COG1576; EC 2.1.1.177): THEAM_RS00605 (WP_013536880.1, 137 aa)
  pseudouridine(1915) in 23S rRNA + S-adenosyl-L-methionine = N(3)-methylpseudouridine(1915) in 23S rRNA + S-adenosyl-L-homocysteine + H(+)
- RlmK, 23S rRNA G2069 N7-methylase RlmK or C1962 C5-methylase RlmI (COG1092; EC 2.1.1.264): THEAM_RS01205 (WP_013536994.1, 399 aa)
  guanosine(2069) in 23S rRNA + S-adenosyl-L-methionine = N(2)-methylguanosine(2069) in 23S rRNA + S-adenosyl-L-homocysteine + H(+)
- RlmL, 23S rRNA G2445 N2-methylase RlmL (COG0116; EC 2.1.1.173): THEAM_RS01235 (WP_013537000.1, 364 aa)
  guanosine(2445) in 23S rRNA + S-adenosyl-L-methionine = N(2)-methylguanosine(2445) in 23S rRNA + S-adenosyl-L-homocysteine + H(+)
- RlmN, 23S rRNA A2503 and tRNA A37 adenine C2-methylase RlmN (COG0820; EC 2.1.1.192): THEAM_RS02145 (WP_013537174.1, 271 aa), THEAM_RS06665 (WP_013538073.1, 345 aa)
  (1) adenosine(2503) in 23S rRNA + 2 reduced [2Fe-2S]-[ferredoxin] + 2 S-adenosyl-L-methionine = 2-methyladenosine(2503) in 23S rRNA + 5'-deoxyadenosine + L-methionine + 2 oxidized [2Fe-2S]-[ferredoxin] + S-adenosyl-L-homocysteine. (2) adenosine(37) in tRNA + 2 reduced [2Fe-2S]-[ferredoxin] + 2 S-adenosyl-L-methionine = 2-methyladenosine(37) in tRNA + 5'-deoxyadenosine + L-methionine + 2 oxidized [2Fe-2S]-[ferredoxin] + S-adenosyl-L-homocysteine
- RlhA, 23S rRNA C2501 and tRNA U34 5'-hydroxylation protein RlhA/YrrN/YrrO (COG0826): THEAM_RS02650 (WP_013537275.1, 410 aa)
- RluA, 23S rRNA- or tRNA-specific pseudouridine synthase RluA (COG0564; EC 5.4.99.28;EC 5.4.99.29): THEAM_RS01905 (WP_013537128.1, 314 aa), THEAM_RS03690 (WP_013537479.1, 274 aa)
  uridine(32) in tRNA = pseudouridine(32) in tRNA; uridine(746) in 23S rRNA = pseudouridine(746) in 23S rRNA
- YhaM, 23S rRNA maturation 3'-5' exoribonuclease YhaM (COG3481): THEAM_RS07505 (WP_013538234.1, 324 aa)
Not found in this genome: RlmE (COG0293), RlmF (COG3129), RlmJ (COG2961), RlmM (COG2933), MrnC (COG1939)
